MapMan bin: Carbohydrate metabolism > oxidative pentose phosphate pathway > oxidative phase > 6-phosphogluconate dehydrogenase
Species: Punica granatum
Database: MapMan bin assignment (PLAZA 5.0)
Identifier: 3.9.1.3
Parent bin: Carbohydrate metabolism > oxidative pentose phosphate pathway > oxidative phase

Genes assigned to this bin (2):
- PGR004G1511
- PGR031G0666
